Protein modification > lipidation > Cys-linked S-acylation > group-B protein S-acyltransferase activities
Arabidopsis thaliana, MapMan bin assignment (MapMan store resource 532)

Identifier: 18.3.3.2
Parent bin: Protein modification > lipidation > Cys-linked S-acylation
Child terms with annotated genes: Protein modification > lipidation > Cys-linked S-acylation > group-B protein S-acyltransferase activities > protein S-acyltransferase (PAT11) (1); Protein modification > lipidation > Cys-linked S-acylation > group-B protein S-acyltransferase activities > protein S-acyltransferase (PAT12-14) (3); Protein modification > lipidation > Cys-linked S-acylation > group-B protein S-acyltransferase activities > protein S-acyltransferase (PAT15/16) (2)

Protein modification > lipidation > Cys-linked S-acylation > group-B protein S-acyltransferase activities > protein S-acyltransferase (PAT11) (1):
- AT3G18620 (DHHC-type zinc finger family protein)

Protein modification > lipidation > Cys-linked S-acylation > group-B protein S-acyltransferase activities > protein S-acyltransferase (PAT12-14) (3):
AT3G60800, AT4G00840, AT4G22750

Protein modification > lipidation > Cys-linked S-acylation > group-B protein S-acyltransferase activities > protein S-acyltransferase (PAT15/16) (2):
AT3G09320 AT5G04270
